A KEGG organism pathway
Organism: Nocardia sputorum (Prokaryotes > Bacteria > Actinomycetota > Nocardia)
Genes are placed on KEGG's reference pathway by orthology. The organism may not use every step.

## Reaction sequence 1
1) D-Fructose 6-phosphate <=> D-Mannose 6-phosphate. D-Mannose 6-phosphate <=> D-Fructose 6-phosphate (R00772, EC 5.3.1.8). Catalysed by mannose-6-phosphate isomerase: IFM12276_09290.
2) D-Mannose 6-phosphate <=> D-Mannose 1-phosphate (R01818, EC 5.4.2.8). Catalysed by phosphomannomutase: manB (IFM12276_09310), IFM12276_53350.
3) D-Mannose 1-phosphate => GDP-mannose. GTP + D-Mannose 1-phosphate <=> Diphosphate + GDP-mannose (R00885, EC 2.7.7.13). Catalysed by mannose-1-phosphate guanylyltransferase: IFM12276_09170.

## Further reactions
GDP-mannose => GDP-4-dehydro-6-deoxy-D-mannose. GDP-mannose <=> GDP-4-dehydro-6-deoxy-D-mannose + H2O (R00888, EC 4.2.1.47). Catalysed by GDPmannose 4,6-dehydratase: gmd (IFM12276_32130), IFM12276_32150.
D-Fructose 6-phosphate => D-Fructose 1,6-bisphosphate. ATP + D-Fructose 6-phosphate <=> ADP + D-Fructose 1,6-bisphosphate (R00756, EC 2.7.1.11). Catalysed by ATP-dependent phosphofructokinase / diphosphate-dependent phosphofructokinase: pfkA (IFM12276_13750).
D-Fructose 1,6-bisphosphate => D-Fructose 6-phosphate. D-Fructose 1,6-bisphosphate + H2O <=> D-Fructose 6-phosphate + Orthophosphate (R00762, EC 3.1.3.11). Catalysed by fructose-1,6-bisphosphatase I / sedoheptulose-1,7-bisphosphatase: fbp (IFM12276_26870); fructose-1,6-bisphosphatase II: glpX (IFM12276_07210).
D-Fructose 6-phosphate <=> D-Fructose 1,6-bisphosphate. Diphosphate + D-Fructose 6-phosphate <=> Orthophosphate + D-Fructose 1,6-bisphosphate (R00764, EC 2.7.1.90). Catalysed by ATP-dependent phosphofructokinase / diphosphate-dependent phosphofructokinase: pfkA.
D-Fructose 1,6-bisphosphate <=> D-Glyceraldehyde 3-phosphate. D-Fructose 1,6-bisphosphate <=> Glycerone phosphate + D-Glyceraldehyde 3-phosphate (R01068, EC 4.1.2.13). Catalysed by fructose-bisphosphate aldolase, class II: fbaA_1 (IFM12276_58510), fbaA_2 (IFM12276_60190).
D-Glyceraldehyde 3-phosphate <=> Glycerone phosphate (R01015, EC 5.3.1.1). Catalysed by triosephosphate isomerase (TIM): tpiA (IFM12276_20540).
D-Fructose 1-phosphate <=> Glycerone phosphate + D-Glyceraldehyde (R02568, EC 4.1.2.13). Catalysed by fructose-bisphosphate aldolase, class II: fbaA_1, fbaA_2.
D-Fructose 1-phosphate => D-Fructose 1,6-bisphosphate. ATP + D-Fructose 1-phosphate <=> ADP + D-Fructose 1,6-bisphosphate (R13203, EC 2.7.1.56). Catalysed by 1-phosphofructokinase: IFM12276_23410.
D-Fructose => D-Fructose 1-phosphate. Protein N(pi)-phospho-L-histidine + D-Fructose <=> Protein histidine + D-Fructose 1-phosphate (R03232, EC 2.7.1.202). Catalysed by fructose PTS system EIIBC or EIIC component: IFM12276_23400.
L-Fucose <=> L-Fuculose (R03163, EC 5.3.1.25, 5.3.1.3). Catalysed by L-fucose/D-arabinose isomerase: IFM12276_37510.
D-Allose 6-phosphate <=> D-Allulose 6-phosphate (R09030, EC 5.3.1.6). Catalysed by ribose 5-phosphate isomerase B: IFM12276_49520, IFM12276_59950.
Mannitol <=> D-Fructose. Mannitol + NAD+ <=> D-Fructose + NADH + H+ (R00868, EC 1.1.1.67). Catalysed by mannitol 2-dehydrogenase: IFM12276_41920.

The pathway described above: Fructose and mannose metabolism - Nocardia sputorum
KEGG pathway nspu00051
Class: Metabolism > Carbohydrate metabolism

## Modules complete in this genome
GDP-Man biosynthesis, Fru-6P => GDP-Man (M01000)
